A KEGG organism pathway
Organism: Enterococcus mundtii (Prokaryotes > Bacteria > Bacilli > Enterococcus)
Projected from a reference pathway through KEGG orthologs, so not all of it need apply to this organism.

Reactions
L-Asparagine => L-Aspartate. L-Asparagine + H2O <=> L-Aspartate + Ammonia (R00485, EC 3.5.1.1). Catalysed by L-asparaginase: EMQU_0688.
Glycine <=> L-Serine. 5,10-Methylenetetrahydrofolate + Glycine + H2O <=> Tetrahydrofolate + L-Serine (R00945, EC 2.1.2.1). Catalysed by glycine hydroxymethyltransferase: glyA (EMQU_2351).

Compounds on the reference map, across all species
Ammonia; Glycine; L-Aspartate; L-Serine; L-Phenylalanine; L-Tyrosine; L-Cysteine; L-Asparagine; L-Valine; Glutamate; L-Isoleucine; Formamide; Mandelonitrile; Prunasin; Hydrogen cyanide; Alanine; Linamarin; 3-Cyano-L-alanine; Acetone cyanohydrin; N-Hydroxy-L-tyrosine; (E)-2-Methylpropanal oxime; (S)-4-Hydroxymandelonitrile; (E)-4-Hydroxyphenylacetaldoxime; Dhurrin; 3-Aminopropiononitrile; gamma-Glutamyl-beta-cyanoalanine; alpha-Aminopropiononitrile; gamma-Amino-gamma-cyanobutanoate; gamma-Glutamyl-beta-aminopropiononitrile; Amygdalin; Lotaustralin; N,N-Dihydroxy-L-tyrosine; Phenylacetonitrile; (Z)-Phenylacetaldehyde oxime; (2R)-2-Hydroxy-2-methylbutanenitrile; (E)-2-Methylbutanal oxime; N-Hydroxy-L-phenylalanine; (E)-Phenylacetaldoxime; N,N-Dihydroxy-L-phenylalanine; N-Hydroxy-L-isoleucine; N,N-Dihydroxy-L-isoleucine; (Z)-2-Methylbutanal oxime; N-Hydroxy-L-valine; N,N-Dihydroxy-L-valine; (Z)-2-Methylpropanal oxime

This pathway is Cyanoamino acid metabolism - Enterococcus mundtii.
KEGG pathway emu00460
Class: Metabolism > Metabolism of other amino acids

Related pathways
Alanine, aspartate and glutamate metabolism; Glycine, serine and threonine metabolism; Cysteine and methionine metabolism; Valine, leucine and isoleucine biosynthesis; Tyrosine metabolism; Selenocompound metabolism; D-Amino acid metabolism; Glutathione metabolism; Nitrogen metabolism
